Organism: Thioploca ingrica. Proteins placed by automatic annotation (unreviewed entries).

Sub-pathway: sulfite from sulfate
Step 1 of 3: sulfate adenylyltransferase (EC 2.7.7.4). Genes: sat (THII_1057, A0A090AEK2)
  sulfate + ATP + H(+) = adenosine 5'-phosphosulfate + diphosphate [RHEA:18133]
Step 2 of 3: adenylyl-sulfate kinase (EC 2.7.1.25). Genes: cysC (THII_0538, A0A090AJ12)
  adenosine 5'-phosphosulfate + ATP = 3'-phosphoadenylyl sulfate + ADP + H(+) [RHEA:24152]

Pathway: hydrogen sulfide biosynthesis (sulfur metabolism) in Thioploca ingrica.
